A KEGG organism pathway
Organism: Cutaneotrichosporon cavernicola (Eukaryotes > Fungi > Basidiomycetes > Tremellomycetes)
The steps and any description are KEGG's general ones. This genome's genes are matched to them by orthology.

## Reaction sequence 1 (genes listed for only part of it)
1. GTP => 2,5-Diamino-6-(5-phospho-D-ribosylamino)pyrimidin-4(3H)-one. GTP + 4 H2O <=> Formate + 2,5-Diamino-6-(5-phospho-D-ribosylamino)pyrimidin-4(3H)-one + 2 Orthophosphate (R00425, EC 3.5.4.25). Catalysed by GTP cyclohydrolase II: RIB1 (CcaHIS019_0212310).
2. 2,5-Diamino-6-(5-phospho-D-ribosylamino)pyrimidin-4(3H)-one => 2,5-Diamino-6-(5-phospho-D-ribitylamino)pyrimidin-4(3H)-one. 2,5-Diamino-6-(5-phospho-D-ribosylamino)pyrimidin-4(3H)-one + NADH + H+ <=> 2,5-Diamino-6-(5-phospho-D-ribitylamino)pyrimidin-4(3H)-one + NAD+ (R09375, EC 1.1.1.302). Catalysed by 2,5-diamino-6-(ribosylamino)-4(3H)-pyrimidinone 5'-phosphate reductase: CcaverHIS019_0107940 (CcaHIS019_0107940). Alternatively: 2,5-Diamino-6-(5-phospho-D-ribosylamino)pyrimidin-4(3H)-one + NADPH + H+ <=> 2,5-Diamino-6-(5-phospho-D-ribitylamino)pyrimidin-4(3H)-one + NADP+ (R09376, EC 1.1.1.302). Catalysed by 2,5-diamino-6-(ribosylamino)-4(3H)-pyrimidinone 5'-phosphate reductase: CcaverHIS019_0107940.
3. 2,5-Diamino-6-(5-phospho-D-ribitylamino)pyrimidin-4(3H)-one => 5-Amino-6-(5'-phospho-D-ribitylamino)uracil. Reaction R09377. No gene is listed for this step.
4. 5-Amino-6-(5'-phospho-D-ribitylamino)uracil => 5-Amino-6-(1-D-ribitylamino)uracil. Reaction R07280. No gene is listed for this step.
5. New starting compound: D-Ribulose 5-phosphate => L-3,4-Dihydroxybutan-2-one 4-phosphate. Reaction R07281. No gene is listed for this step.
6. 5-Amino-6-(1-D-ribitylamino)uracil + L-3,4-Dihydroxybutan-2-one 4-phosphate => 6,7-Dimethyl-8-(D-ribityl)lumazine. 5-Amino-6-(1-D-ribitylamino)uracil + L-3,4-Dihydroxybutan-2-one 4-phosphate <=> 6,7-Dimethyl-8-(D-ribityl)lumazine + 2 H2O + Orthophosphate (R04457, EC 2.5.1.78). Catalysed by 6,7-dimethyl-8-ribityllumazine synthase: RIB4 (CcaHIS019_0409480).
7. 6,7-Dimethyl-8-(D-ribityl)lumazine => Riboflavin. 2 6,7-Dimethyl-8-(D-ribityl)lumazine <=> Riboflavin + 5-Amino-6-(1-D-ribitylamino)uracil (R00066, EC 2.5.1.9). Catalysed by riboflavin synthase: RIB5 (CcaHIS019_0704980).
8. Riboflavin => FMN. ATP + Riboflavin <=> ADP + FMN (R00549, EC 2.7.1.26). Catalysed by riboflavin kinase: FMN1 (CcaHIS019_0704990).
9. FMN => FAD. ATP + FMN <=> Diphosphate + FAD (R00161, EC 2.7.7.2). Catalysed by FAD synthetase: FAD1 (CcaHIS019_0302310).

## Further reactions
FMN => Riboflavin. FMN + H2O <=> Riboflavin + Orthophosphate (R00548, EC 3.1.3.2). Catalysed by low molecular weight phosphotyrosine protein phosphatase: stp1 (CcaHIS019_0210420).
Dimethylallyl diphosphate => Dimethylallyl phosphate. Dimethylallyl diphosphate + H2O <=> Dimethylallyl phosphate + Orthophosphate (R12896, EC 3.6.1.-). Catalysed by ADP-ribose diphosphatase: CcaverHIS019_0704100 (CcaHIS019_0704100).

Name of this pathway: Riboflavin metabolism - Cutaneotrichosporon cavernicola
KEGG pathway ccac00740
Class: Metabolism > Metabolism of cofactors and vitamins
